Glutathione biosynthesis in Mannheimia granulomatis

Class: Sulfur metabolism. Proteins placed by automatic annotation (unreviewed entries).

Sub-pathway: glutathione from L-cysteine and L-glutamate
Step 1 of 2: glutamate--cysteine ligase (EC 6.3.2.2); glutathione synthase (EC 6.3.2.3). Genes: gshAB (AK33_10365, A0A011N9S0)
  L-cysteine + L-glutamate + ATP = gamma-L-glutamyl-L-cysteine + ADP + phosphate + H(+) [RHEA:13285]
  gamma-L-glutamyl-L-cysteine + glycine + ATP = glutathione + ADP + phosphate + H(+) [RHEA:13557]
